Ectoine biosynthesis in Fictibacillus arsenicus

Class: Amine and polyamine biosynthesis. Proteins placed by automatic annotation (unreviewed entries).

Sub-pathway: L-ectoine from L-aspartate 4-semialdehyde
Step 1 of 3: diaminobutyrate--2-oxoglutarate transaminase (EC 2.6.1.76). Genes: ABE41_004745 (A0A1B1Z1Q1)
  L-2,4-diaminobutanoate + 2-oxoglutarate = L-aspartate 4-semialdehyde + L-glutamate [RHEA:11160]
